# glysoja_010094 targets

Organism: Glycine soja
Source: PlantRegMap
Method: promoter motif matches that lie in conserved elements or pass the FunTFBS conservation filter

Targets with a functional binding site (FunTFBS) (7):
glysoja_027062, glysoja_017999, glysoja_018147, glysoja_038326, glysoja_009247, glysoja_002131, glysoja_038856

Targets with a motif in a conserved element (90):
glysoja_049841, glysoja_016523, glysoja_028642, glysoja_016055, glysoja_045996, glysoja_027630, glysoja_000648, glysoja_002742, glysoja_030551, glysoja_033567, glysoja_023105, glysoja_049534, glysoja_049545, glysoja_041808, glysoja_039921, glysoja_011295, glysoja_009273, glysoja_025354, glysoja_013188, glysoja_000770, glysoja_018875, glysoja_019224, glysoja_049354, glysoja_003328, glysoja_042977,
glysoja_038080, glysoja_038133, glysoja_005264, glysoja_003756, glysoja_004872, glysoja_045673, glysoja_025212, glysoja_032851, glysoja_043678, glysoja_011759, glysoja_039268, glysoja_012597, glysoja_010378, glysoja_020703, glysoja_015780, glysoja_040658, glysoja_033310, glysoja_021260, glysoja_024201, glysoja_011070, glysoja_006393, glysoja_000665, glysoja_041163, glysoja_050088, glysoja_047151,
glysoja_007586, glysoja_005626, glysoja_026240, glysoja_045659, glysoja_033415, glysoja_016117, glysoja_029744, glysoja_039269, glysoja_023056, glysoja_024524, glysoja_010220, glysoja_017031, glysoja_035198, glysoja_047041, glysoja_014938, glysoja_026155, glysoja_006264, glysoja_010941, glysoja_005504, glysoja_003487, glysoja_003032, glysoja_011483, glysoja_034175, glysoja_042567, glysoja_005521,
glysoja_011209, glysoja_026552, glysoja_013425, glysoja_011294, glysoja_008492, glysoja_009626, glysoja_009245, glysoja_012630, glysoja_027318, glysoja_021333, glysoja_017719, glysoja_007142, glysoja_034806, glysoja_046073, glysoja_000136
